ADORA3: predicted functional interactions
Reactome functional interaction network. Organism: Homo sapiens.

- ADORA3 has a predicted functional interaction (classifier score) with ADORA2B (0.89).